MapMan bin: Vesicle trafficking > post-Golgi trafficking > target membrane fusion > membrane fusion complexes > R-type SNARE longin components > YKT6-group component
Species: Davidia involucrata
Database: MapMan bin assignment (PLAZA 5.0)
Identifier: 22.3.5.1.5.2
Parent bin: Vesicle trafficking > post-Golgi trafficking > target membrane fusion > membrane fusion complexes > R-type SNARE longin components

Genes assigned to this bin (3):
- Dinv43213
- Dinv42887
- Dinv41402
